Organism: Pandoraea faecigallinarum. Proteins placed by automatic annotation (unreviewed entries).

Sub-pathway: (S)-dihydroorotate from bicarbonate
Step 1 of 3: carbamoyl-phosphate synthase (glutamine-hydrolyzing) (EC 6.3.5.5); glutaminase (EC 3.5.1.2). Genes: carA (AB870_03345, A0A0H3WPE4)
  hydrogencarbonate + L-glutamine + 2 ATP + H2O = carbamoyl phosphate + L-glutamate + 2 ADP + phosphate + 2 H(+) [RHEA:18633]
  L-glutamine + H2O = L-glutamate + NH4(+) [RHEA:15889]
Step 1 of 3: carbamoyl-phosphate synthase (glutamine-hydrolyzing) (EC 6.3.5.5); carbamoyl-phosphate synthase (ammonia) (EC 6.3.4.16). Genes: carB (AB870_03335, A0A0H3WS26)
  hydrogencarbonate + L-glutamine + 2 ATP + H2O = carbamoyl phosphate + L-glutamate + 2 ADP + phosphate + 2 H(+) [RHEA:18633]
  hydrogencarbonate + NH4(+) + 2 ATP = carbamoyl phosphate + 2 ADP + phosphate + 2 H(+) [RHEA:18029]
Step 2 of 3: aspartate carbamoyltransferase (EC 2.1.3.2). Genes: AB870_03980 (A0A0H3WSD8), pyrB (AB870_07745, A0A0H3X113)
  carbamoyl phosphate + L-aspartate = N-carbamoyl-L-aspartate + phosphate + H(+) [RHEA:20013]
Step 3 of 3: dihydroorotase (EC 3.5.2.3). Genes: pyrC (AB870_15460, A0A0H3WX76)
  (S)-dihydroorotate + H2O = N-carbamoyl-L-aspartate + H(+) [RHEA:24296]

Sub-pathway: orotate from (S)-dihydroorotate (quinone route)
Step 1 of 1: dihydroorotate dehydrogenase (quinone) (EC 1.3.5.2). Genes: pyrD (AB870_20580, A0A0H3WZK6)
  (S)-dihydroorotate + a quinone = orotate + a quinol [RHEA:30187]

Sub-pathway: UMP from orotate
Step 1 of 2: orotate phosphoribosyltransferase (EC 2.4.2.10). Genes: pyrE (AB870_10165, A0A0H3WQF0)
  orotidine 5'-phosphate + diphosphate = orotate + 5-phospho-alpha-D-ribose 1-diphosphate [RHEA:10380]
Step 2 of 2: orotidine-5'-phosphate decarboxylase (EC 4.1.1.23). Genes: pyrF (AB870_08250, A0A0H3X1C5)
  orotidine 5'-phosphate + H(+) = UMP + CO2 [RHEA:11596]

Not placed at a step:
Member. Genes: pyrD (AB870_18995, A0A0H3WVH7)
  (S)-dihydroorotate + A = orotate + AH2 [RHEA:18073]

Pathway: UMP biosynthesis via de novo pathway (pyrimidine metabolism) in Pandoraea faecigallinarum.
